A KEGG organism pathway
Organism: Nicotiana sylvestris (wood tobacco) (Eukaryotes > Plants > Eudicots > Nightshade family)
Genes are placed on KEGG's reference pathway by orthology. The organism may not use every step.

## Reactions
* Vindoline + Catharanthine <=> 3',4'-Anhydrovinblastine (R05858). Catalysed by peroxidase PRX1: 104219273, 104220470, 104227483, 104240419.
* L-Tryptophan => Tryptamine. L-Tryptophan <=> Tryptamine + CO2 (R00685, EC 4.1.1.105, 4.1.1.28). Catalysed by aromatic-L-amino-acid/L-tryptophan decarboxylase: 104213021, 104214713.

This pathway is Indole alkaloid biosynthesis - Nicotiana sylvestris (wood tobacco).
KEGG pathway nsy00901
Class: Metabolism > Biosynthesis of other secondary metabolites
